Pathway: Inositol phosphate metabolism - Streptomyces californicus
KEGG pathway scal00562
Organism: Streptomyces californicus (Prokaryotes > Bacteria > Actinomycetota > Streptomyces)
The steps and any description are KEGG's general ones. This genome's genes are matched to them by orthology.
Only part of this genome's gene assignments is listed here.
Class: Metabolism > Carbohydrate metabolism

Reactions
- 1D-myo-Inositol 3-phosphate => myo-Inositol. 1D-myo-Inositol 3-phosphate + H2O <=> myo-Inositol + Orthophosphate (R01187, EC 3.1.3.25). Catalysed by myo-inositol-1(or 4)-monophosphatase: I6J39_08855, I6J39_27530.
- 1-Phosphatidyl-D-myo-inositol => Inositol 1-phosphate. 1-Phosphatidyl-D-myo-inositol + H2O <=> Inositol 1-phosphate + 1,2-Diacyl-sn-glycerol (R03332, EC 3.1.4.3, 4.6.1.13). Catalysed by phospholipase C: I6J39_25675, I6J39_31610; 1-phosphatidylinositol phosphodiesterase: I6J39_18790.
- Inositol 1-phosphate => myo-Inositol. Inositol 1-phosphate + H2O <=> myo-Inositol + Orthophosphate (R01185, EC 3.1.3.25). Catalysed by myo-inositol-1(or 4)-monophosphatase: I6J39_08855, I6J39_27530.
- myo-Inositol <=> 2,4,6/3,5-Pentahydroxycyclohexanone. myo-Inositol + NAD+ <=> 2,4,6/3,5-Pentahydroxycyclohexanone + NADH + H+ (R01183, EC 1.1.1.18). Catalysed by myo-inositol 2-dehydrogenase / D-chiro-inositol 1-dehydrogenase: I6J39_29470.
- 2,4,6/3,5-Pentahydroxycyclohexanone <=> 3D-3,5/4-Trihydroxycyclohexane-1,2-dione. 2,4,6/3,5-Pentahydroxycyclohexanone <=> 3D-3,5/4-Trihydroxycyclohexane-1,2-dione + H2O (R02782, EC 4.2.1.44). Catalysed by inosose dehydratase: I6J39_10850.
- 3D-3,5/4-Trihydroxycyclohexane-1,2-dione => 5-Deoxy-D-glucuronate. 3D-3,5/4-Trihydroxycyclohexane-1,2-dione + H2O <=> 5-Deoxy-D-glucuronate (R08603, EC 3.7.1.22). Catalysed by 3D-(3,5/4)-trihydroxycyclohexane-1,2-dione acylhydrolase (decyclizing): iolD (I6J39_10830).
- 5-Deoxy-D-glucuronate <=> 2-Deoxy-5-keto-D-gluconic acid (R08503, EC 5.3.1.30). Catalysed by 5-deoxy-glucuronate isomerase: iolB (I6J39_10835).
- 2-Deoxy-5-keto-D-gluconic acid => 2-Deoxy-5-keto-D-gluconic acid 6-phosphate. 2-Deoxy-5-keto-D-gluconic acid + ATP <=> 2-Deoxy-5-keto-D-gluconic acid 6-phosphate + ADP (R05661, EC 2.7.1.92). Catalysed by 5-dehydro-2-deoxygluconokinase: iolC (I6J39_10845).
- 3-Oxopropanoate => Acetyl-CoA. 3-Oxopropanoate + CoA + NAD+ <=> Acetyl-CoA + CO2 + NADH + H+ (R00705, EC 1.2.1.18, 1.2.1.27). Catalysed by malonate-semialdehyde dehydrogenase (acetylating) / methylmalonate-semialdehyde dehydrogenase: I6J39_10825, I6J39_29925.
- 3-Oxopropanoate => Acetyl-CoA. 3-Oxopropanoate + CoA + NADP+ <=> Acetyl-CoA + CO2 + NADPH + H+ (R00706, EC 1.2.1.18). Catalysed by malonate-semialdehyde dehydrogenase (acetylating) / methylmalonate-semialdehyde dehydrogenase: I6J39_10825, I6J39_29925.
- Glycerone phosphate => D-Glyceraldehyde 3-phosphate. D-Glyceraldehyde 3-phosphate <=> Glycerone phosphate (R01015, EC 5.3.1.1). Catalysed by triosephosphate isomerase (TIM): I6J39_06755.
- myo-Inositol 4-phosphate => myo-Inositol. myo-Inositol 4-phosphate + H2O <=> myo-Inositol + Orthophosphate (R01186, EC 3.1.3.25). Catalysed by myo-inositol-1(or 4)-monophosphatase: I6J39_08855, I6J39_27530.
- D-Glucose 6-phosphate <=> 1D-myo-Inositol 3-phosphate (R07324, EC 5.5.1.4). Catalysed by myo-inositol-1-phosphate synthase: I6J39_17230, I6J39_30490.
- 1D-chiro-Inositol <=> 1-Keto-D-chiro-inositol. 1D-chiro-Inositol + NAD+ <=> 1-Keto-D-chiro-inositol + NADH + H+ (R09951, EC 1.1.1.369). Catalysed by myo-inositol 2-dehydrogenase / D-chiro-inositol 1-dehydrogenase: I6J39_29470.
